KBase model GCF_000972765.1: Histidine metabolism
Organism: Verrucomicrobia bacterium IMCC26134
12 reactions and 16 genes.
The model file names no subsystems; reactions are grouped by the subsystem or pathway that their identifiers have in BiGG, VMH, KEGG or MetaCyc, so a group may be only a fragment of its pathway.

1. 5-Amino-2-oxopentanoate:2-oxoglutarate aminotransferase (rxn02320_c0), EC 2.6.1.9
   2-Oxoglutarate + L-histidinol-phosphate ⇌ L-Glutamate + imidazole acetol-phosphate  (cytosol)
   Genes: IMCC26134_RS01265 and IMCC26134_RS12975

2. 1-(5-phospho-D-ribosyl)-ATP:diphosphate phospho-alpha-D-ribosyl-transferase (rxn00789_c0), EC 2.4.2.17
   ATP + PRPP → PPi + H+ + Phosphoribosyl-ATP  (cytosol)
   Genes: IMCC26134_RS02855

3. Phosphoribosyl-ATP pyrophosphohydrolase (rxn02834_c0), EC 3.6.1.31
   H2O + Phosphoribosyl-ATP → PPi + 2 H+ + Phosphoribosyl-AMP  (cytosol)
   Genes: IMCC26134_RS00905

4. 1-(5-phospho-D-ribosyl)-AMP 1,6-hydrolase (rxn02835_c0), EC 3.5.4.19
   H2O + Phosphoribosyl-AMP ⇌ phosphoribosylformiminoaicar-phosphate  (cytosol)
   Genes: IMCC26134_RS00905

5. N-(5'-Phospho-D-ribosylformimino)-5-amino-1- (5''-phospho-D-ribosyl)-4-imidazolecarboxamide ketol-isomerase (rxn03175_c0), EC 5.3.1.16
   H+ + phosphoribosylformiminoaicar-phosphate ⇌ phosphoribulosylformimino-AICAR-phosphate  (cytosol)
   Genes: IMCC26134_RS13890

6. Imidazole-glycerol-3-phosphate synthase (rxn03135_c0), EC 2.4.2.-, 4.1.3.-, 4.3.2.10
   L-Glutamine + phosphoribulosylformimino-AICAR-phosphate → L-Glutamate + 2 H+ + D-erythro-imidazol-glycerol-phosphate + AICAR  (cytosol)
   Genes: IMCC26134_RS05775 and IMCC26134_RS12965

7. D-erythro-1-(Imidazol-4-yl)glycerol 3-phosphate hydro-lyase (rxn02473_c0), EC 4.2.1.19
   D-erythro-imidazol-glycerol-phosphate → H2O + imidazole acetol-phosphate  (cytosol)
   Genes: IMCC26134_RS12970

8. L-Histidinol-phosphate phosphohydrolase (rxn02160_c0), EC 3.1.3.15
   H2O + L-histidinol-phosphate → Phosphate + L-Histidinol  (cytosol)
   Genes: (IMCC26134_RS14650 and IMCC26134_RS04725) or IMCC26134_RS14085

9. L-Histidinol:NAD+ oxidoreductase (rxn02159_c0), EC 1.1.1.23
   NAD + L-Histidinol ⇌ NADH + H+ + L-Histidinal  (cytosol)
   Genes: IMCC26134_RS12980

10. L-Histidinal:NAD+ oxidoreductase (rxn00863_c0), EC 1.1.1.23
   H2O + NAD + L-Histidinal → NADH + 2 H+ + L-Histidine  (cytosol)
   Genes: IMCC26134_RS12980

11. 4-imidazolone-5-propanoate amidohydrolase (rxn01642_c0), EC 3.5.2.7
   H2O + H+ + 4-Imidazolone-5-propanoate → N-Formimino-L-glutamate  (cytosol)
   Genes: IMCC26134_RS04760

12. Imidazole acetaldehyde:NAD+ oxidoreductase (rxn02853_c0), EC 1.2.1.3
   H2O + NAD + Imidazole acetaldehyde → NADH + 2 H+ + 4-Imidazoleacetate  (cytosol)
   Genes: IMCC26134_RS07935 and IMCC26134_RS15305 and IMCC26134_RS07940

Genes: IMCC26134_RS01265, IMCC26134_RS12975, IMCC26134_RS02855, IMCC26134_RS14650, IMCC26134_RS04725, IMCC26134_RS14085, IMCC26134_RS12980, IMCC26134_RS00905, IMCC26134_RS13890, IMCC26134_RS04760, IMCC26134_RS05775, IMCC26134_RS12965, IMCC26134_RS07935, IMCC26134_RS15305, IMCC26134_RS07940, IMCC26134_RS12970